One subsystem of EMBL GEMs Fuerstia marisgermanicae NH11, a genome-scale metabolic model of Fuerstia marisgermanicae NH11: 3 reactions and 1 gene.
The model file names no subsystems; reactions are grouped by the subsystem or pathway that their identifiers have in BiGG, VMH, KEGG or MetaCyc, so a group may be only a fragment of its pathway.

1. Glyoxalate carboligase, EC 4.1.1.47
   2 Glyoxylate + H+ -> 2-Hydroxy-3-oxopropanoate + CO2  (cytosol)

2. Glycolate dehydrogenase (NAD), EC 1.1.1.79
   Glyoxylate + H+ + Nicotinamide adenine dinucleotide - reduced -> Glycolate + Nicotinamide adenine dinucleotide  (cytosol)
   Genes: WP_099091926.1

3. Glycolate dehydrogenase (NADP), EC 1.1.1.79
   Glyoxylate + H+ + Nicotinamide adenine dinucleotide phosphate - reduced -> Glycolate + Nicotinamide adenine dinucleotide phosphate  (cytosol)
   Genes: WP_099091926.1

Subsystem: Glyoxylate Metabolism